Beta oxidation of branched-chain fatty acids (mitochondrial) in Haemonchus contortus
Subsystem of Haecon_GEMv09 (haecon-GEM), a genome-scale metabolic model of Haemonchus contortus. It holds 13 reactions and 9 genes.

1. MAR03522, EC 1.3.8.7, 1.3.8.8
   4(R),8-dimethyl-nonanoyl-CoA + FAD -> 4(R),8-dimethyl-trans-2-nonenoyl-CoA + FADH2  (mitochondria)
   Genes: V3C99_001197

2. MAR03523, EC 4.2.1.17
   4(R),8-dimethyl-trans-2-nonenoyl-CoA + H2O -> 3(S)-hydroxy-4(R),8-dimethyl-nonanoyl-CoA  (mitochondria)
   Genes: V3C99_004001 and V3C99_005832 and V3C99_013974

3. MAR03524, EC 1.1.1.35, 1.1.1.211
   3(S)-hydroxy-4(R),8-dimethyl-nonanoyl-CoA + NAD+ -> 3-oxo-4(R),8-dimethyl-nonanoyl-CoA + H+ + NADH  (mitochondria)
   Genes: V3C99_005832 and V3C99_009075 and V3C99_018939

4. MAR03525, EC 2.3.1.16, 1.1.1.211
   3-oxo-4(R),8-dimethyl-nonanoyl-CoA + CoA -> 2(R),6-dimethyl-heptanoyl-CoA + acetyl-CoA  (mitochondria)
   Genes: V3C99_000507 and V3C99_002456 and V3C99_005832

5. MAR03526, EC 5.1.99.4
   2(R),6-dimethyl-heptanoyl-CoA -> 2(S),6-dimethyl-heptanoyl-CoA  (mitochondria)
   Genes: V3C99_007607

6. MAR03527, EC 1.3.8.7, 1.3.8.8
   2(S),6-dimethyl-heptanoyl-CoA + FAD -> 2,6-dimethyl-trans-2-heptenoyl-CoA + FADH2  (mitochondria)
   Genes: V3C99_001197

7. MAR03528, EC 4.2.1.17
   2,6-dimethyl-trans-2-heptenoyl-CoA + H2O -> 3(S)-hydroxy-2(S),6-dimethyl-heptanoyl-CoA  (mitochondria)
   Genes: V3C99_004001 and V3C99_005832 and V3C99_013974

8. MAR03529, EC 1.1.1.35, 1.1.1.211
   3(S)-hydroxy-2(S),6-dimethyl-heptanoyl-CoA + NAD+ -> 3-oxo-(2S)-methylisocapryloyl-CoA + H+ + NADH  (mitochondria)
   Genes: V3C99_005832 and V3C99_009075 and V3C99_018939

9. MAR03530, EC 2.3.1.16, 1.1.1.211
   3-oxo-(2S)-methylisocapryloyl-CoA + CoA -> 4-methyl-pentanoyl-CoA + propanoyl-CoA  (mitochondria)
   Genes: V3C99_000507 and V3C99_002456 and V3C99_005832

10. MAR03531, EC 1.3.8.7, 1.3.8.8
   4-methyl-pentanoyl-CoA + FAD -> 4-methyl-trans-2-pentenoyl-CoA + FADH2  (mitochondria)
   Genes: V3C99_001197

11. MAR03532, EC 4.2.1.17
   4-methyl-trans-2-pentenoyl-CoA + H2O -> 3(S)-hydroxy-4-methyl-pentanoyl-CoA  (mitochondria)
   Genes: V3C99_004001 and V3C99_005832 and V3C99_013974

12. MAR03533, EC 1.1.1.35, 1.1.1.211
   3(S)-hydroxy-4-methyl-pentanoyl-CoA + NAD+ -> 3-oxo-4-methyl-pentanoyl-CoA + H+ + NADH  (mitochondria)
   Genes: V3C99_005832 and V3C99_009075 and V3C99_018939

13. MAR03534, EC 2.3.1.16, 1.1.1.211
   3-oxo-4-methyl-pentanoyl-CoA + CoA -> acetyl-CoA + isobutyryl-CoA  (mitochondria)
   Genes: V3C99_000507 and V3C99_002456 and V3C99_005832